Organism: Miscanthus sinensis
Source: MapMan bin assignment (PLAZA 5.0)

Genes assigned to this bin (2):
- Misin03G179400
- Misin04G198800

MapMan bin: Lipid metabolism > glycerolipid biosynthesis > phosphatidylethanolamine > CDP-ethanolamine pathway > ethanolamine kinase
Identifier: 5.2.4.1.2
Parent bin: Lipid metabolism > glycerolipid biosynthesis > phosphatidylethanolamine > CDP-ethanolamine pathway
